Organism: Mus musculus (translated from human by orthology)

Regulation collected from pathway and interaction resources:
Binding partners, no direction known: Csde1 [HPRD, SPIKE; PMID 16169070, 17145710]; Hjurp [HPRD, SPIKE; PMID 16169070]; Itm2c [HPRD, SPIKE; PMID 16169070, 17145710]

Target: Stt3a
Identifier: P46978
Protein name: Dolichyl-diphosphooligosaccharide--protein glycosyltransferase subunit STT3A